Adenosylcobalamin biosynthesis in Tenacibaculum gallaicum

Class: Cofactor biosynthesis. Proteins placed by automatic annotation (unreviewed entries).

Sub-pathway: adenosylcobalamin from cob(II)yrinate a,c-diamide
Step 2 of 7: corrinoid adenosyltransferase (EC 2.5.1.17). Genes: C7448_104197 (A0A3E0HXA6)
  2 cob(II)yrinate a,c diamide + reduced [electron-transfer flavoprotein] + 2 ATP = 2 adenosylcob(III)yrinate a,c-diamide + 2 triphosphate + oxidized [electron-transfer flavoprotein] + 3 H(+) [RHEA:11528]
  2 cob(II)alamin + reduced [electron-transfer flavoprotein] + 2 ATP = 2 adenosylcob(III)alamin + 2 triphosphate + oxidized [electron-transfer flavoprotein] + 3 H(+) [RHEA:28671]
Step 5 of 7: adenosylcobinamide-phosphate guanylyltransferase (EC 2.7.7.62); adenosylcobinamide kinase (EC 2.7.1.156). Genes: C7448_105149 (A0A3E0HR06)
  adenosylcob(III)inamide phosphate + GTP + H(+) = adenosylcob(III)inamide-GDP + diphosphate [RHEA:22712]
  adenosylcob(III)inamide + GTP = adenosylcob(III)inamide phosphate + GDP + H(+) [RHEA:15765]
  adenosylcob(III)inamide + ATP = adenosylcob(III)inamide phosphate + ADP + H(+) [RHEA:15769]
Step 7 of 7: adenosylcobinamide-GDP ribazoletransferase (EC 2.7.8.26). Genes: cobS (C7448_105151, A0A3E0HR26)
  alpha-ribazole + adenosylcob(III)inamide-GDP = adenosylcob(III)alamin + GMP + H(+) [RHEA:16049]
  alpha-ribazole 5'-phosphate + adenosylcob(III)inamide-GDP = adenosylcob(III)alamin 5'-phosphate + GMP + H(+) [RHEA:23560]
